Lipid metabolism > fatty acid biosynthesis > citrate shuttle
Calamus simplicifolius, MapMan bin assignment (PLAZA 5.0)

Identifier: 5.1.1
Parent bin: Lipid metabolism > fatty acid biosynthesis
Child terms with annotated genes: Lipid metabolism > fatty acid biosynthesis > citrate shuttle > mitochondrial dicarboxylate transporter (2); Lipid metabolism > fatty acid biosynthesis > citrate shuttle > ATP-dependent citrate lyase heterodimer (4); Lipid metabolism > fatty acid biosynthesis > citrate shuttle > cytosolic NAD-dependent malate dehydrogenase (1); Lipid metabolism > fatty acid biosynthesis > citrate shuttle > MPC pyruvate carrier complex (6)

Lipid metabolism > fatty acid biosynthesis > citrate shuttle > mitochondrial dicarboxylate transporter (2):
CALSI_Maker00016070, CALSI_Maker00048671

Lipid metabolism > fatty acid biosynthesis > citrate shuttle > ATP-dependent citrate lyase heterodimer (4):
CALSI_Maker00000873 CALSI_Maker00042934 CALSI_Maker00014380 CALSI_Maker00012614

Lipid metabolism > fatty acid biosynthesis > citrate shuttle > cytosolic NAD-dependent malate dehydrogenase (1):
CALSI_Maker00027705

Lipid metabolism > fatty acid biosynthesis > citrate shuttle > MPC pyruvate carrier complex (6):
CALSI_Maker00002960, CALSI_Maker00008307, CALSI_Maker00011118, CALSI_Maker00034225, CALSI_Maker00034751, CALSI_Maker00051031
